MapMan bin: Solute transport > carrier-mediated transport > solute transporter (MTCC)
Species: Miscanthus sinensis
Database: MapMan bin assignment (PLAZA 5.0)
Identifier: 24.2.13
Parent bin: Solute transport > carrier-mediated transport

Genes assigned to this bin (120):
Misin04G233700 Misin02G499900 Misin01G271400 Misin11G272700 Misin16G130300 Misin05G016000 Misin08G104500 Misin03G255700 Misin02G379700 Misin07G468900 MisinT443700 Misin18G184100 Misin01G407900 Misin06G005800 Misin03G213000 Misin01G453900 Misin14G003100 Misin17G099200 Misin08G231200 Misin07G321200 MisinT103400 Misin03G186000 Misin18G195200 Misin07G500800 Misin06G242700
Misin07G084200 Misin05G147400 Misin18G182900 Misin02G457800 Misin11G101300 Misin01G385700 Misin11G101500 Misin18G128000 Misin19G177500 Misin07G096400 Misin01G438400 Misin19G175900 Misin16G215500 Misin13G175600 Misin02G448400 Misin06G168600 Misin06G367300 Misin18G090000 Misin07G083100 Misin10G203000 Misin05G382300 Misin15G125400 MisinT417900 Misin11G150100 Misin02G412600
Misin01G271500 Misin12G097800 Misin16G112100 Misin16G050500 Misin05G085500 Misin08G284400 Misin01G090300 Misin01G500600 Misin08G263700 Misin16G068900 Misin03G096000 Misin17G091800 Misin01G173400 Misin05G259600 Misin07G424600 Misin13G087900 Misin17G097700 MisinT183700 Misin02G400600 Misin02G430700 Misin19G087900 Misin03G183700 Misin03G208800 Misin07G104700 Misin04G273800
Misin04G107000 Misin01G438500 Misin05G171300 Misin02G079900 Misin06G135200 Misin17G073500 Misin07G239900 Misin02G164600 Misin12G156100 Misin04G202300 Misin05G121200 Misin12G098000 Misin02G377600 MisinT054400 Misin11G000300 Misin19G135000 Misin16G206100 Misin01G232500 Misin01G383000 Misin06G103000 Misin08G297800 Misin01G406300 Misin06G150100 Misin14G107600 Misin02G391300
Misin16G259000 Misin08G232400 Misin12G279600 Misin04G384400 Misin08G091000 Misin01G060500 Misin07G096500 Misin12G001000 Misin06G082100 Misin08G090000 Misin17G258700 Misin16G087900 Misin01G464000 Misin14G001500 Misin06G389200 Misin08G074700 MisinT193100 Misin08G219600 Misin02G402800 Misin17G130400
